# Purine metabolism - Eremothecium cymbalariae
KEGG pathway erc00230
Organism: Eremothecium cymbalariae (Eukaryotes > Fungi > Ascomycetes > Saccharomycetes)
Derived from the reference map by orthology, which does not show that the pathway is active here.
Only part of this genome's gene assignments is listed here.
Class: Metabolism > Nucleotide metabolism

## De novo purine biosynthesis, PRPP + glutamine => IMP (module M00048, complete in this genome)
Step 1: 5-Phospho-alpha-D-ribose 1-diphosphate + L-Glutamine => 5-Phosphoribosylamine. 5-Phosphoribosylamine + Diphosphate + L-Glutamate <=> L-Glutamine + 5-Phospho-alpha-D-ribose 1-diphosphate + H2O (R01072, EC 2.4.2.14). Catalysed by amidophosphoribosyltransferase: Ecym_5648.
Step 2: 5-Phosphoribosylamine => 5'-Phosphoribosylglycinamide. ATP + 5-Phosphoribosylamine + Glycine <=> ADP + Orthophosphate + 5'-Phosphoribosylglycinamide (R04144, EC 6.3.4.13). Catalysed by phosphoribosylamine--glycine ligase / phosphoribosylformylglycinamidine cyclo-ligase: Ecym_2586.
Step 3: 5'-Phosphoribosylglycinamide => 5'-Phosphoribosyl-N-formylglycinamide. 10-Formyltetrahydrofolate + 5'-Phosphoribosylglycinamide <=> Tetrahydrofolate + 5'-Phosphoribosyl-N-formylglycinamide (R04325, EC 2.1.2.2). Catalysed by phosphoribosylglycinamide formyltransferase: Ecym_5459.
Step 4: 5'-Phosphoribosyl-N-formylglycinamide => 2-(Formamido)-N1-(5'-phosphoribosyl)acetamidine. ATP + 5'-Phosphoribosyl-N-formylglycinamide + L-Glutamine + H2O <=> ADP + Orthophosphate + 2-(Formamido)-N1-(5'-phosphoribosyl)acetamidine + L-Glutamate (R04463, EC 6.3.5.3). Catalysed by phosphoribosylformylglycinamidine synthase: Ecym_6270.
Step 5: 2-(Formamido)-N1-(5'-phosphoribosyl)acetamidine => Aminoimidazole ribotide. ATP + 2-(Formamido)-N1-(5'-phosphoribosyl)acetamidine <=> ADP + Orthophosphate + Aminoimidazole ribotide (R04208, EC 6.3.3.1). Catalysed by phosphoribosylamine--glycine ligase / phosphoribosylformylglycinamidine cyclo-ligase: Ecym_2586.
Step 6: Aminoimidazole ribotide => 5-Carboxyamino-1-(5-phospho-D-ribosyl)imidazole. Reaction R07404.
Step 7: 5-Carboxyamino-1-(5-phospho-D-ribosyl)imidazole <=> 1-(5-Phospho-D-ribosyl)-5-amino-4-imidazolecarboxylate. Reaction R07405.
- Alternative to steps 6-7: Aminoimidazole ribotide <=> 1-(5-Phospho-D-ribosyl)-5-amino-4-imidazolecarboxylate. 1-(5-Phospho-D-ribosyl)-5-amino-4-imidazolecarboxylate <=> Aminoimidazole ribotide + CO2 (R04209, EC 4.1.1.21). Catalysed by phosphoribosylaminoimidazole carboxylase: Ecym_4634.
Step 8: 1-(5-Phospho-D-ribosyl)-5-amino-4-imidazolecarboxylate <=> 1-(5'-Phosphoribosyl)-5-amino-4-(N-succinocarboxamide)-imidazole. ATP + 1-(5-Phospho-D-ribosyl)-5-amino-4-imidazolecarboxylate + L-Aspartate <=> ADP + Orthophosphate + 1-(5'-Phosphoribosyl)-5-amino-4-(N-succinocarboxamide)-imidazole (R04591, EC 6.3.2.6). Catalysed by phosphoribosylaminoimidazole-succinocarboxamide synthase: Ecym_5253.
Step 9: 1-(5'-Phosphoribosyl)-5-amino-4-(N-succinocarboxamide)-imidazole <=> 1-(5'-Phosphoribosyl)-5-amino-4-imidazolecarboxamide. 1-(5'-Phosphoribosyl)-5-amino-4-(N-succinocarboxamide)-imidazole <=> Fumarate + 1-(5'-Phosphoribosyl)-5-amino-4-imidazolecarboxamide (R04559, EC 4.3.2.2). Catalysed by adenylosuccinate lyase: Ecym_2452.
Step 10: 1-(5'-Phosphoribosyl)-5-amino-4-imidazolecarboxamide => 1-(5'-Phosphoribosyl)-5-formamido-4-imidazolecarboxamide. 10-Formyltetrahydrofolate + 1-(5'-Phosphoribosyl)-5-amino-4-imidazolecarboxamide <=> Tetrahydrofolate + 1-(5'-Phosphoribosyl)-5-formamido-4-imidazolecarboxamide (R04560, EC 2.1.2.3). Catalysed by phosphoribosylaminoimidazolecarboxamide formyltransferase / IMP cyclohydrolase: Ecym_6085.
Step 11: 1-(5'-Phosphoribosyl)-5-formamido-4-imidazolecarboxamide <=> IMP. IMP + H2O <=> 1-(5'-Phosphoribosyl)-5-formamido-4-imidazolecarboxamide (R01127, EC 3.5.4.10). Catalysed by phosphoribosylaminoimidazolecarboxamide formyltransferase / IMP cyclohydrolase: Ecym_6085.

## Adenine ribonucleotide biosynthesis, IMP => ADP,ATP (module M00049, complete in this genome)
Step 1: IMP => N6-(1,2-Dicarboxyethyl)-AMP. GTP + IMP + L-Aspartate <=> GDP + Orthophosphate + N6-(1,2-Dicarboxyethyl)-AMP (R01135, EC 6.3.4.4). Catalysed by adenylosuccinate synthase: Ecym_6469.
Step 2: N6-(1,2-Dicarboxyethyl)-AMP => AMP. N6-(1,2-Dicarboxyethyl)-AMP <=> Fumarate + AMP (R01083, EC 4.3.2.2). Catalysed by adenylosuccinate lyase: Ecym_2452.
Step 3: AMP <=> ADP. ATP + AMP <=> 2 ADP (R00127, EC 2.7.4.3). Catalysed by adenylate kinase: Ecym_4127; adenylate kinase: Ecym_4725. Alternatively: Nucleoside triphosphate + AMP <=> NDP + ADP (R00333, EC 2.7.4.10). Catalysed by nucleoside-triphosphate--adenylate kinase: Ecym_3518.
Step 4: ADP <=> ATP. ATP + NDP <=> ADP + Nucleoside triphosphate (R00331, EC 2.7.4.6). Catalysed by nucleoside-diphosphate kinase: Ecym_2294.

## Guanine ribonucleotide biosynthesis, IMP => GDP,GTP (module M00050, complete in this genome)
Step 1: IMP => Xanthosine 5'-phosphate. IMP + NAD+ + H2O <=> Xanthosine 5'-phosphate + NADH + H+ (R01130, EC 1.1.1.205). Catalysed by IMP dehydrogenase: Ecym_7031.
Step 2: Xanthosine 5'-phosphate => GMP. ATP + Xanthosine 5'-phosphate + Ammonia <=> AMP + Diphosphate + GMP (R01230, EC 6.3.5.2). Catalysed by GMP synthase (glutamine-hydrolysing): Ecym_6241. Alternatively: ATP + Xanthosine 5'-phosphate + L-Glutamine + H2O <=> AMP + Diphosphate + GMP + L-Glutamate (R01231, EC 6.3.5.2). Catalysed by GMP synthase (glutamine-hydrolysing): Ecym_6241.
Step 3: GMP <=> GDP. ATP + GMP <=> ADP + GDP (R00332, EC 2.7.4.8). Catalysed by guanylate kinase: Ecym_4107.
Step 4: GDP <=> GTP. ATP + GDP <=> ADP + GTP (R00330, EC 2.7.4.6). Catalysed by nucleoside-diphosphate kinase: Ecym_2294.

## Deoxyribonucleotide biosynthesis, ADP/GDP/CDP/UDP => dATP/dGTP/dCTP/dUTP (module M00053, complete in this genome)
Step 1: ADP => dADP. dADP + Thioredoxin disulfide + H2O <=> Thioredoxin + ADP (R02017, EC 1.17.4.1). Catalysed by ribonucleoside-diphosphate reductase subunit M1: Ecym_4318, Ecym_8305; ribonucleoside-diphosphate reductase subunit M2: Ecym_6011.
Step 2: dADP <=> dATP. ATP + dADP <=> ADP + dATP (R01137, EC 2.7.4.6). Catalysed by nucleoside-diphosphate kinase: Ecym_2294.
Step 3: New starting compound: GDP => dGDP. dGDP + Thioredoxin disulfide + H2O <=> GDP + Thioredoxin (R02019, EC 1.17.4.1). Catalysed by ribonucleoside-diphosphate reductase subunit M1: Ecym_4318, Ecym_8305; ribonucleoside-diphosphate reductase subunit M2: Ecym_6011.
Step 4: dGDP <=> dGTP. ATP + dGDP <=> ADP + dGTP (R01857, EC 2.7.4.6). Catalysed by nucleoside-diphosphate kinase: Ecym_2294.
Step 5: New starting compound: CDP => dCDP. dCDP + Thioredoxin disulfide + H2O <=> Thioredoxin + CDP (R02024, EC 1.17.4.1). Catalysed by ribonucleoside-diphosphate reductase subunit M1: Ecym_4318, Ecym_8305; ribonucleoside-diphosphate reductase subunit M2: Ecym_6011.
Step 6: dCDP => dCTP. ATP + dCDP <=> ADP + dCTP (R02326, EC 2.7.4.6). Catalysed by nucleoside-diphosphate kinase: Ecym_2294.
Step 7: New starting compound: UDP => dUDP. dUDP + Thioredoxin disulfide + H2O <=> Thioredoxin + UDP (R02018, EC 1.17.4.1). Catalysed by ribonucleoside-diphosphate reductase subunit M1: Ecym_4318, Ecym_8305; ribonucleoside-diphosphate reductase subunit M2: Ecym_6011.
Step 8: dUDP => dUTP. ATP + dUDP <=> ADP + dUTP (R02331, EC 2.7.4.6). Catalysed by nucleoside-diphosphate kinase: Ecym_2294.

## Further reactions
- AMP => IMP. AMP + H2O <=> IMP + Ammonia (R00181, EC 3.5.4.6). Catalysed by AMP deaminase: Ecym_4113.
- IMP => Inosine. IMP + H2O <=> Inosine + Orthophosphate (R01126, EC 3.1.3.99, 3.1.3.-). Catalysed by IMP and pyridine-specific 5'-nucleotidase: Ecym_5451.
- Inosine <=> Hypoxanthine. Inosine + Orthophosphate <=> Hypoxanthine + alpha-D-Ribose 1-phosphate (R01863, EC 2.4.2.1). Catalysed by purine-nucleoside phosphorylase: Ecym_4645.
- (S)-Allantoin <=> Allantoate. (S)-Allantoin + H2O <=> Allantoate (R02425, EC 3.5.2.5). Catalysed by allantoinase: Ecym_5256.
- Allantoate <=> Urea. Allantoate + H2O <=> (S)-Ureidoglycolate + Urea (R02422, EC 3.5.3.4). Catalysed by allantoicase: Ecym_1126.
- Guanosine <=> Guanine. Guanosine + Orthophosphate <=> Guanine + alpha-D-Ribose 1-phosphate (R02147, EC 2.4.2.1). Catalysed by purine-nucleoside phosphorylase: Ecym_4645.
- D-Ribose 5-phosphate => 5-Phospho-alpha-D-ribose 1-diphosphate. ATP + D-Ribose 5-phosphate <=> AMP + 5-Phospho-alpha-D-ribose 1-diphosphate (R01049, EC 2.7.6.1). Catalysed by ribose-phosphate pyrophosphokinase: Ecym_3241, Ecym_4684, Ecym_5240, Ecym_7243.
- 1-(5'-Phosphoribosyl)-5-amino-4-imidazolecarboxamide <=> 5-Amino-4-imidazolecarboxyamide. 1-(5'-Phosphoribosyl)-5-amino-4-imidazolecarboxamide + Diphosphate <=> 5-Amino-4-imidazolecarboxyamide + 5-Phospho-alpha-D-ribose 1-diphosphate (R04378, EC 2.4.2.7). Catalysed by adenine phosphoribosyltransferase: Ecym_4092.
- Adenine <=> Deoxyadenosine. Deoxyadenosine + Orthophosphate <=> Adenine + 2-Deoxy-D-ribose 1-phosphate (R02557, EC 2.4.2.1). Catalysed by purine-nucleoside phosphorylase: Ecym_4645.
- dAMP <=> dADP. ATP + dAMP <=> ADP + dADP (R01547, EC 2.7.4.3). Catalysed by adenylate kinase: Ecym_4127; adenylate kinase: Ecym_4725.
- dAMP <=> Deoxyadenosine. dAMP + H2O <=> Deoxyadenosine + Orthophosphate (R02088, EC 3.1.3.89). Catalysed by 5'-deoxynucleotidase: Ecym_2260.
- Deoxyinosine <=> Hypoxanthine. Deoxyinosine + Orthophosphate <=> Hypoxanthine + 2-Deoxy-D-ribose 1-phosphate (R02748, EC 2.4.2.1). Catalysed by purine-nucleoside phosphorylase: Ecym_4645.
- AMP <=> Adenine. AMP + Diphosphate <=> Adenine + 5-Phospho-alpha-D-ribose 1-diphosphate (R00190, EC 2.4.2.7). Catalysed by adenine phosphoribosyltransferase: Ecym_4092.
- Adenosine <=> AMP. ATP + Adenosine <=> ADP + AMP (R00185, EC 2.7.1.20). Catalysed by adenosine kinase: Ecym_7190.
- Adenosine <=> Adenine. Adenosine + Orthophosphate <=> Adenine + alpha-D-Ribose 1-phosphate (R01561, EC 2.4.2.1). Catalysed by purine-nucleoside phosphorylase: Ecym_4645.
- Xanthosine <=> Xanthine. Xanthosine + Orthophosphate <=> Xanthine + alpha-D-Ribose 1-phosphate (R02297, EC 2.4.2.1). Catalysed by purine-nucleoside phosphorylase: Ecym_4645.
- (S)-Ureidoglycolate <=> Urea + Glyoxylate. (S)-Ureidoglycolate <=> Glyoxylate + Urea (R00776, EC 4.3.2.3). Catalysed by ureidoglycolate lyase: Ecym_7089.
- ADP => AMP. ADP + H2O <=> AMP + Orthophosphate (R00122, EC 3.6.1.5). Catalysed by Golgi apyrase: Ecym_4478.
- ADP => P1,P4-Bis(5'-adenosyl)tetraphosphate. ADP + ATP <=> Orthophosphate + P1,P4-Bis(5'-adenosyl)tetraphosphate (R00126, EC 2.7.7.53). Catalysed by sulfate adenylyltransferase (ADP) / ATP adenylyltransferase: Ecym_1023.
- ATP => ADP. ATP + H2O <=> ADP + Orthophosphate (R00086, EC 3.6.1.5). Catalysed by Golgi apyrase: Ecym_4478.
- ATP => 3',5'-Cyclic AMP. ATP <=> 3',5'-Cyclic AMP + Diphosphate (R00089, EC 4.6.1.1). Catalysed by adenylate cyclase: Ecym_8286.
- 3',5'-Cyclic AMP => AMP. 3',5'-Cyclic AMP + H2O <=> AMP (R00191, EC 3.1.4.17). Catalysed by 3',5'-cyclic-nucleotide phosphodiesterase: Ecym_5025, Ecym_6009.
- GDP => GMP. GDP + H2O <=> GMP + Orthophosphate (R00328, EC 3.6.1.5). Catalysed by Golgi apyrase: Ecym_4478.
- dGTP => dGMP. dGTP + H2O <=> dGMP + Diphosphate (R01855, EC 3.6.1.-). Catalysed by XTP/dITP diphosphohydrolase: Ecym_3147.
- dGMP <=> Deoxyguanosine. dGMP + H2O <=> Deoxyguanosine + Orthophosphate (R01968, EC 3.1.3.89). Catalysed by 5'-deoxynucleotidase: Ecym_2260.
- dGMP <=> dGDP. ATP + dGMP <=> ADP + dGDP (R02090, EC 2.7.4.8). Catalysed by guanylate kinase: Ecym_4107.
- N6-Succino-2-amino-2'-deoxyadenylate => dZMP. N6-Succino-2-amino-2'-deoxyadenylate <=> dZMP + Fumarate (R12851, EC 4.3.2.2). Catalysed by adenylosuccinate lyase: Ecym_2452.
- dZMP => dZDP. dZMP + ATP <=> dZDP + ADP (R12852, EC 2.7.4.8). Catalysed by guanylate kinase: Ecym_4107.
- dZDP => dZTP. dZDP + ATP <=> dZTP + ADP (R12853, EC 2.7.4.6). Catalysed by nucleoside-diphosphate kinase: Ecym_2294.
- Deoxyguanosine <=> Guanine. Deoxyguanosine + Orthophosphate <=> Guanine + 2-Deoxy-D-ribose 1-phosphate (R01969, EC 2.4.2.1). Catalysed by purine-nucleoside phosphorylase: Ecym_4645.
- GTP => GDP. GTP + H2O <=> GDP + Orthophosphate (R00335, EC 3.6.1.5). Catalysed by Golgi apyrase: Ecym_4478.
- Guanosine 3'-diphosphate 5'-triphosphate <=> Guanosine 3',5'-bis(diphosphate). Guanosine 3'-diphosphate 5'-triphosphate + H2O <=> Guanosine 3',5'-bis(diphosphate) + Orthophosphate (R03409, EC 3.6.1.11). Catalysed by exopolyphosphatase: Ecym_5146.
- GTP => 3',5'-Cyclic GMP. GTP <=> 3',5'-Cyclic GMP + Diphosphate (R00434, EC 4.6.1.1). Catalysed by adenylate cyclase: Ecym_8286.
- 3',5'-Cyclic GMP => GMP. 3',5'-Cyclic GMP + H2O <=> GMP (R01234, EC 3.1.4.17). Catalysed by 3',5'-cyclic-nucleotide phosphodiesterase: Ecym_5025, Ecym_6009.
- P1,P3-Bis(5'-adenosyl) triphosphate => ADP. P1,P3-Bis(5'-adenosyl) triphosphate + H2O <=> ADP + AMP (R00187, EC 3.6.1.29). Catalysed by bis(5'-adenosyl)-triphosphatase: Ecym_3204.
- ITP => IDP. ITP + H2O <=> IDP + Orthophosphate (R00719, EC 3.6.1.5). Catalysed by Golgi apyrase: Ecym_4478.
- IDP <=> ITP. ATP + IDP <=> ADP + ITP (R00722, EC 2.7.4.6). Catalysed by nucleoside-diphosphate kinase: Ecym_2294.
- ITP => IMP. ITP + H2O <=> IMP + Diphosphate (R00720, EC 3.6.1.66). Catalysed by XTP/dITP diphosphohydrolase: Ecym_3147.
- IDP => IMP. IDP + H2O <=> IMP + Orthophosphate (R00961, EC 3.6.1.5). Catalysed by Golgi apyrase: Ecym_4478.
- ADP-ribose => D-Ribose 5-phosphate. ADP-ribose + H2O <=> AMP + D-Ribose 5-phosphate (R01054, EC 3.6.1.13, 3.6.1.-). Catalysed by ADP-ribose diphosphatase: Ecym_3461.
- alpha-D-Ribose 1-phosphate <=> D-Ribose 5-phosphate (R01057, EC 5.4.2.2). Catalysed by phosphoglucomutase: Ecym_2475, Ecym_4611.
- XTP => Xanthosine 5'-phosphate. XTP + H2O <=> Xanthosine 5'-phosphate + Diphosphate (R02720, EC 3.6.1.66). Catalysed by XTP/dITP diphosphohydrolase: Ecym_3147.
- dIDP <=> dITP. ATP + dIDP <=> ADP + dITP (R03530, EC 2.7.4.6). Catalysed by nucleoside-diphosphate kinase: Ecym_2294.
- dITP => 2'-Deoxyinosine 5'-phosphate. dITP + H2O <=> 2'-Deoxyinosine 5'-phosphate + Diphosphate (R03531, EC 3.6.1.66). Catalysed by XTP/dITP diphosphohydrolase: Ecym_3147.
- Sulfate => Adenylyl sulfate. ATP + Sulfate <=> Diphosphate + Adenylyl sulfate (R00529, EC 2.7.7.4). Catalysed by sulfate adenylyltransferase: Ecym_4786.
- Adenylyl sulfate => 3'-Phosphoadenylyl sulfate. ATP + Adenylyl sulfate <=> ADP + 3'-Phosphoadenylyl sulfate (R00509, EC 2.7.1.25). Catalysed by adenylylsulfate kinase: Ecym_2447.
- Adenylyl sulfate => P1,P4-Bis(5'-adenosyl)tetraphosphate. Adenylyl sulfate + ATP <=> Sulfate + P1,P4-Bis(5'-adenosyl)tetraphosphate (R01618, EC 2.7.7.53). Catalysed by sulfate adenylyltransferase (ADP) / ATP adenylyltransferase: Ecym_1023.

## Modules complete in this genome
- De novo purine biosynthesis, PRPP + glutamine => IMP (M00048)
- Adenine ribonucleotide biosynthesis, IMP => ADP,ATP (M00049)
- Guanine ribonucleotide biosynthesis, IMP => GDP,GTP (M00050)
- Deoxyribonucleotide biosynthesis, ADP/GDP/CDP/UDP => dATP/dGTP/dCTP/dUTP (M00053)
- PRPP biosynthesis, ribose-5P => PRPP (M00005)
